L-valine biosynthesis in Orbus hercynius

Class: Amino-acid biosynthesis. Proteins placed by automatic annotation (unreviewed entries).

Sub-pathway: L-valine from pyruvate
Step 1 of 4: acetolactate synthase (EC 2.2.1.6). Genes: DES39_1632 (A0A495RCD2), DES39_1633 (A0A495RD24), DES39_0337 (A0A495RHW8), DES39_0336 (A0A495RHZ1), DES39_0182 (A0A495RIG0)
  2 pyruvate + H(+) = (2S)-2-acetolactate + CO2 [RHEA:25249]
Step 2 of 4: ketol-acid reductoisomerase (NADP(+)) (EC 1.1.1.86); ketol-acid reductoisomerase [NAD(P)(+)] (EC 1.1.1.383). Genes: ilvC (DES39_0372, A0A495RIA4)
  (2R)-2,3-dihydroxy-3-methylbutanoate + NADP(+) = (2S)-2-acetolactate + NADPH + H(+) [RHEA:22068]
  (2R,3R)-2,3-dihydroxy-3-methylpentanoate + NADP(+) = (S)-2-ethyl-2-hydroxy-3-oxobutanoate + NADPH + H(+) [RHEA:13493]
Step 3 of 4: dihydroxy-acid dehydratase (EC 4.2.1.9). Genes: ilvD (DES39_0185, A0A495RHT1)
  (2R,3R)-2,3-dihydroxy-3-methylpentanoate = (S)-3-methyl-2-oxopentanoate + H2O [RHEA:27694]
  (2R)-2,3-dihydroxy-3-methylbutanoate = 3-methyl-2-oxobutanoate + H2O [RHEA:24809]
Step 4 of 4: branched-chain-amino-acid transaminase (EC 2.6.1.42). Genes: ilvE (DES39_0184, A0A495RJL7)
  L-valine + 2-oxoglutarate = 3-methyl-2-oxobutanoate + L-glutamate [RHEA:24813]
  L-leucine + 2-oxoglutarate = 4-methyl-2-oxopentanoate + L-glutamate [RHEA:18321]
  L-isoleucine + 2-oxoglutarate = (S)-3-methyl-2-oxopentanoate + L-glutamate [RHEA:24801]
